Rem1
Organism: Rattus norvegicus (translated from human by orthology)
Evidence: text mining, prediction, high-throughput screens or automatic expansion of pathway diagrams; not curated as such by hand
Identifier: A6KHP5

Text-mined or predicted regulation:
1. Pkd1 acts on Rem1 [REACH, Sparser; PMID 22076634, 28174535]